# Photosynthesis > photophosphorylation > chlororespiration

Organism: Physcomitrium patens
Source: MapMan bin assignment (MapMan store resource 542)

Photosynthesis > photophosphorylation > chlororespiration > NADH dehydrogenase-like (NDH) complex (45):
pp3c10_12660v3.1, pp3c11_19690v3.1, pp3c11_19730v3.1, pp3c12_9640v3.1, pp3c13_5300v3.1, pp3c15_1410v3.1, pp3c15_23280v3.1, pp3c16_11130v3.1, pp3c16_3930v3.1, pp3c16_4660v3.1, pp3c16_5890v3.1, pp3c19_19090v3.1, pp3c1_14760v3.1, pp3c1_14910v3.1, pp3c1_3210v3.1, pp3c20_10740v3.1, pp3c21_10470v3.1, pp3c21_9920v3.1, pp3c22_2510v3.1, pp3c24_12180v3.1, pp3c24_18490v3.1, pp3c24_9660v3.1, pp3c25_5270v3.1, pp3c27_5110v3.1, pp3c2_17900v3.1,
pp3c3_15360v3.1, pp3c3_19300v3.1, pp3c4_14700v3.1, pp3c5_24580v3.1, pp3c5_4110v3.1, pp3c6_20400v3.1, pp3c6_26210v3.1, pp3c8_16290v3.1, pp3c9_19250v3.1, q6yxp7|ndhh_phypa, q6yxp8|nu1c_phypa, q6yxp9|ndhi_phypa, q6yxq0|nu6c_phypa, q6yxq1|nu4lc_phypa, q6yxq3|nu4c_phypa, q6yxq6|nu5c_phypa, q6yxq8|ndhj_phypa, q6yxq9|ndhk_phypa, q6yxr0|nu3c_phypa, q6yxr9|nu2c_phypa

Photosynthesis > photophosphorylation > chlororespiration > non-heme diiron quinol oxidase (PTOX) (3):
- pp3c27_6780v3.1
- pp3c2_11230v3.1
- pp3c1_30120v3.1

Identifier: 1.1.8
Parent bin: Photosynthesis > photophosphorylation
Child terms with annotated genes: Photosynthesis > photophosphorylation > chlororespiration > NADH dehydrogenase-like (NDH) complex (45); Photosynthesis > photophosphorylation > chlororespiration > non-heme diiron quinol oxidase (PTOX) (3)
